L-phenylalanine biosynthesis in Dorea phocaeensis

Class: Amino-acid biosynthesis. Proteins placed by automatic annotation (unreviewed entries).

Sub-pathway: phenylpyruvate from prephenate
Step 1 of 1: prephenate dehydratase (EC 4.2.1.51); chorismate mutase (EC 5.4.99.5). Genes: pheA (G5A66_11105, A0A850HJB2)
  prephenate + H(+) = 3-phenylpyruvate + CO2 + H2O [RHEA:21648]
  chorismate = prephenate [RHEA:13897]
